Protein neddylation in Falco tinnunculus

Class: Protein modification. Proteins placed by automatic annotation (unreviewed entries).

Other members. Genes: ENSFTIG00000002847.1 (A0A8C4U1K6), ENSFTIG00000011455.1 (A0A8C4US87)
